Organism: Cohnella candidum 18JY8-7, genome GCF_003713065.1 (Bacilli); 10 of 11 orthologous groups of one pathway present.

- Cdd, Cytidine deaminase (COG0295; EC 3.5.4.5): EAV92_RS03710 (WP_123039817.1, 140 aa)
  (1) cytidine + H2O + H(+) = uridine + NH4(+). (2) 2'-deoxycytidine + H2O + H(+) = 2'-deoxyuridine + NH4(+)
- SsnA, Cytosine deaminase (COG0402; EC 3.5.4.1): EAV92_RS08960 (WP_241158546.1, 421 aa), EAV92_RS12835 (WP_123041460.1, 443 aa)
  cytosine + H2O + H(+) = uracil + NH4(+)
- Upp, Uracil phosphoribosyltransferase (COG0035; EC 2.4.2.9): EAV92_RS17645 (WP_123042309.1, 209 aa)
  UMP + diphosphate = 5-phospho-alpha-D-ribose 1-diphosphate + uracil
- PyrR, Uracil phosphoribosyltransferase (COG2065; EC 2.4.2.9): EAV92_RS04095 (WP_277424220.1, 198 aa)
  UMP + diphosphate = 5-phospho-alpha-D-ribose 1-diphosphate + uracil
- Udk, Uridine kinase (COG0572; EC 2.7.1.48): EAV92_RS11280 (WP_123041179.1, 207 aa)
  (1) uridine + ATP = UMP + ADP + H(+). (2) cytidine + ATP = CMP + ADP + H(+)
- DeoA, Thymidine phosphorylase (COG0213; EC 2.4.2.4): EAV92_RS11570 (WP_123041230.1, 437 aa)
  thymidine + phosphate = 2-deoxy-alpha-D-ribose 1-phosphate + thymine
- NrdB, Ribonucleotide reductase beta subunit (COG0208; EC 1.17.4.1): EAV92_RS18725 (WP_123042505.1, 321 aa)
  a 2'-deoxyribonucleoside 5'-diphosphate + [thioredoxin]-disulfide + H2O = a ribonucleoside 5'-diphosphate + [thioredoxin]-dithiol
- NrdA, Ribonucleotide reductase alpha subunit (COG0209; EC 1.17.4.1): EAV92_RS11190 (WP_123041164.1, 864 aa), EAV92_RS18730 (WP_123042506.1, 697 aa)
  a 2'-deoxyribonucleoside 5'-diphosphate + [thioredoxin]-disulfide + H2O = a ribonucleoside 5'-diphosphate + [thioredoxin]-dithiol
- Tdk, Thymidine kinase (COG1435; EC 2.7.1.21): EAV92_RS10285 (WP_123040997.1, 194 aa)
  thymidine + ATP = dTMP + ADP + H(+)
- URH1, Pyrimidine-specific ribonucleoside hydrolase (COG1957; EC 3.2.2.8): EAV92_RS16040 (WP_123042040.1, 316 aa)
  a pyrimidine ribonucleoside + H2O = a pyrimidine nucleobase + D-ribose
Not found in this genome: Udp (COG2820)

Pathway or system: Pyrimidine salvage.
